Organism: Erythranthe guttata

Inferred computationally, by protein orthology, from the curated rice pathway; names of forms and residue numbers follow that pathway's proteins.

Steps (the source gives no order):

1. Transcription of LIC
Outputs: Migut.L01609.1
Takes place in: nucleoplasm
Follows, from another pathway: Phospho BZR/BES is dephosphorylated

2. transcription of OsG1
Outputs: Homologues of OsGI
Takes place in: nucleoplasm
Where:
  Homologues of OsGI = any of Migut.C00380.1, Migut.N02951.1

Members (3): Migut.C00380.1, Migut.L01609.1, Migut.N02951.1

These steps make up the pathway: Shoot (tiller) formation and regulation of tiller angle
Plant Reactome R-MGU-9924451; GO: gravitropism (GO:0009630)

Part of: Shoot gravitropism: development, growth, and architecture of shoot in response to gravity